A KEGG organism pathway
Organism: Brevibacterium sp. CS2 (Prokaryotes > Bacteria > Actinomycetota > Brevibacterium)
Projected from a reference pathway through KEGG orthologs, so not all of it need apply to this organism.

## Reactions
- 2-Oxo-3-hydroxy-4-phosphobutanoate <=> O-Phospho-4-hydroxy-L-threonine. O-Phospho-4-hydroxy-L-threonine + 2-Oxoglutarate <=> 2-Oxo-3-hydroxy-4-phosphobutanoate + L-Glutamate (R05085, EC 2.6.1.52). Catalysed by phosphoserine aminotransferase: FDF13_06310.
- Pyridoxine phosphate => Pyridoxal phosphate. Pyridoxine phosphate + Oxygen <=> Hydrogen peroxide + Pyridoxal phosphate (R00278, EC 1.4.3.5). Catalysed by pyridoxamine 5'-phosphate oxidase: pdxH (FDF13_06315).
- D-Ribose 5-phosphate + D-Glyceraldehyde 3-phosphate + L-Glutamine => Pyridoxal phosphate. D-Ribose 5-phosphate + D-Glyceraldehyde 3-phosphate + L-Glutamine <=> Pyridoxal phosphate + L-Glutamate + 3 H2O + Orthophosphate (R10089, EC 4.3.3.6). Catalysed by pyridoxal 5'-phosphate synthase pdxS subunit: pdxS (FDF13_08950); pyridoxal 5'-phosphate synthase pdxT subunit: pdxT (FDF13_08945).
- O-Phospho-4-hydroxy-L-threonine => 4-Hydroxy-L-threonine. O-Phospho-4-hydroxy-L-threonine + H2O <=> 4-Hydroxy-L-threonine + Orthophosphate (R05086, EC 4.2.3.1). Catalysed by threonine synthase: FDF13_09360.
- Pyridoxal => Pyridoxal phosphate. ATP + Pyridoxal <=> ADP + Pyridoxal phosphate (R00174, EC 2.7.1.35). Catalysed by pyridoxine kinase: FDF13_11320.
- Pyridoxine <=> Pyridoxal. Pyridoxine + Oxygen <=> Pyridoxal + Hydrogen peroxide (R01711, EC 1.4.3.5). Catalysed by pyridoxamine 5'-phosphate oxidase: pdxH.
- Pyridoxine => Pyridoxine phosphate. ATP + Pyridoxine <=> ADP + Pyridoxine phosphate (R01909, EC 2.7.1.35). Catalysed by pyridoxine kinase: FDF13_11320.
- Pyridoxamine phosphate => Pyridoxal phosphate. Pyridoxamine phosphate + H2O + Oxygen <=> Pyridoxal phosphate + Ammonia + Hydrogen peroxide (R00277, EC 1.4.3.5). Catalysed by pyridoxamine 5'-phosphate oxidase: pdxH.
- Pyridoxamine <=> Pyridoxal. Pyridoxamine + H2O + Oxygen <=> Pyridoxal + Ammonia + Hydrogen peroxide (R01710, EC 1.4.3.5). Catalysed by pyridoxamine 5'-phosphate oxidase: pdxH.
- Pyridoxamine => Pyridoxamine phosphate. ATP + Pyridoxamine <=> ADP + Pyridoxamine phosphate (R02493, EC 2.7.1.35). Catalysed by pyridoxine kinase: FDF13_11320.

## Compounds on the reference map, across all species
Pyridoxal phosphate; L-Glutamine; D-Ribose 5-phosphate; D-Glyceraldehyde 3-phosphate; Succinate semialdehyde; Pyridoxal; Glycolaldehyde; D-Erythrose 4-phosphate; Pyridoxine; Pyridoxamine; Pyridoxine phosphate; Pyridoxamine phosphate; 4-Pyridoxate; 4-Pyridoxolactone; 2-(Acetamidomethylene)succinate; 3-Hydroxy-2-methylpyridine-5-carboxylate; 4-Phospho-D-erythronate; 2-(Hydroxymethyl)-4-oxobutanoate; 3-Hydroxy-2-methylpyridine-4,5-dicarboxylate; 2-(Hydroxymethyl)-3-(acetamidomethylene)succinate; 3-Hydroxy-4-hydroxymethyl-2-methylpyridine-5-carboxylate; 2-Methyl-3-hydroxy-5-formylpyridine-4-carboxylate; Isopyridoxal; 5-Pyridoxolactone; 2-Oxo-3-hydroxy-4-phosphobutanoate; O-Phospho-4-hydroxy-L-threonine; 4-Hydroxy-L-threonine; 2-Amino-3-oxo-4-phosphonooxybutyrate; 3-Amino-2-oxopropyl phosphate

Name of this pathway: Vitamin B6 metabolism - Brevibacterium sp. CS2
KEGG pathway bri00750
Class: Metabolism > Metabolism of cofactors and vitamins

## Modules complete in this genome
- Pyridoxal phosphate biosynthesis, R5P + glyceraldehyde-3P + glutamine => pyridoxal-P (M00916)

## Related pathways
- Glycolysis / Gluconeogenesis; Pentose phosphate pathway; Glyoxylate and dicarboxylate metabolism; Butanoate metabolism; Thiamine metabolism
